ABC transporters - Paucilactobacillus hokkaidonensis
KEGG pathway lho02010
Organism: Paucilactobacillus hokkaidonensis (Prokaryotes > Bacteria > Bacilli > Paucilactobacillus)
Genes are placed on KEGG's reference pathway by orthology. The organism may not use every step.
Only part of this genome's gene assignments is listed here.
Class: Environmental Information Processing > Membrane transport

The ATP-binding cassette (ABC) transporters form one of the largest known protein families, and are widespread in bacteria, archaea, and eukaryotes. They couple ATP hydrolysis to active transport of a wide variety of substrates such as ions, sugars, lipids, sterols, peptides, proteins, and drugs. The structure of a prokaryotic ABC transporter usually consists of three components; typically two integral membrane proteins each having six transmembrane segments, two peripheral proteins that bind and hydrolyze ATP, and a periplasmic (or lipoprotein) substrate-binding protein. Many of the genes for the three components form operons as in fact observed in many bacterial and archaeal genomes. On the other hand, in a typical eukaryotic ABC transporter, the membrane spanning protein and the ATP-binding protein are fused, forming a multi-domain protein with the membrane-spanning domain (MSD) and the nucleotide-binding domain (NBD).

[Interactions and regulation (reference wiring, genes placed by orthology)]
Key: -> activation, -| inhibition, => induced expression, =| repressed expression, --- binding, -+- dissociation, ..> indirect effect, -/- lost interaction, ... state change.
Orthophosphate is linked to the complex of pstB1/pstB2 + pstA + pstD + pstE (relation type not given)
L-Glutamine is linked to the complex of LOOC260_101890 [glnQ] + LOOC260_101880 [glnH] (relation type not given)
Alkanesulfonate is linked to the complex of LOOC260_103460 [ssuB]/LOOC260_103530 [ssuB] + LOOC260_103550 [ssuA] (relation type not given)
L-Aspartate/L-Glutamate/L-Glutamine is linked to LOOC260_119300 [peb1C] (relation type not given)
Spermidine/Putrescine is linked to the complex of potA + potB + potC + potD (relation type not given)
L-Cystine is linked to LOOC260_121400 [tcyC] (relation type not given)
L-Arginine/L-Lysine/L-Histidine is linked to LOOC260_113180 [artR] (relation type not given)
Betaine/Choline/L-Proline is linked to LOOC260_117560 [proV] (relation type not given)
Betaine/Choline/L-Proline is linked to the complex of LOOC260_103400 [opuA]/LOOC260_110220 [opuA] + LOOC260_103390 [opuC] (relation type not given)
L-Valine/L-Leucine/L-Isoleucine is linked to the complex of livF + livG + livM + livB + livK/livA (relation type not given)
D-Methionine is linked to metN (relation type not given)
AI-2/D-Ribose/D-Xylose is linked to the complex of LOOC260_104580 [rbsA] + LOOC260_104600 [rbsB] (relation type not given)
Biotin is linked to bioY (relation type not given)
Biotin is linked to bioY (relation type not given)

[Genes]
livG (LOOC260_104750): branched-chain amino acid transport system ATP-binding protein [K01995]
livF (LOOC260_104760): branched-chain amino acid transport system ATP-binding protein [K01996]
livB (LOOC260_104730): branched-chain amino acid transport system permease protein [K01997]
livM (LOOC260_104740): branched-chain amino acid transport system permease protein [K01998]
livK (LOOC260_104720): branched-chain amino acid transport system substrate-binding protein [K01999]
livA (LOOC260_117520): branched-chain amino acid transport system substrate-binding protein [K01999]
LOOC260_117560: glycine betaine/carnitine/choline ABC transporter ATP-binding protein [K02000; EC 7.6.2.9]
pstB1 (LOOC260_117030): phosphate ABC transporter ATP-binding protein [K02036; EC 7.3.2.1]
pstB2 (LOOC260_117040): phosphate ABC transporter ATP-binding protein [K02036; EC 7.3.2.1]
pstD (LOOC260_117060): phosphate transport system permease protein [K02037]
pstA (LOOC260_117050): phosphate transport system permease protein [K02038]
pstE (LOOC260_117070): phosphate transport system substrate-binding protein [K02040]
metN (LOOC260_122270): D-methionine transport system ATP-binding protein [K02071]
bioY (LOOC260_119440): BioY family protein [K03523]
LOOC260_103390: glycine betaine/carnitine/choline ABC transporter, permease [K05845]
LOOC260_103400: glycine betaine/carnitine/choline ABC transporter, ATP-binding protein [K05847; EC 7.6.2.9]
LOOC260_110220: glycine betaine/carnitine/choline ABC transporter, ATP-binding protein [K05847; EC 7.6.2.9]
rbsD (LOOC260_104570): D-ribose pyranase [K06726; EC 5.4.99.62]
LOOC260_121400: amino acid ABC transporter ATP-binding protein [K10010; EC 7.4.2.1]
LOOC260_101880: glutamine ABC transporter substrate-binding protein [K10036]
LOOC260_101890: glutamine ABC transporter ATP-binding protein [K10038; EC 7.4.2.1]
LOOC260_119300: arginine ABC transporter ATP-binding protein [K10041; EC 7.4.2.1]
LOOC260_104600: ribose transport system substrate-binding protein [K10439]
LOOC260_104580: ribose transport system ATP-binding protein [K10441; EC 7.5.2.7]
LOOC260_300320: ABC transporter permease protein [K11051]
potD (LOOC260_119390): spermidine/putrescine transport system substrate-binding protein [K11069]
potC (LOOC260_119400): spermidine/putrescine transport system permease protein [K11070]
potB (LOOC260_119410): spermidine/putrescine transport system permease protein [K11071]
potA (LOOC260_119420): spermidine/putrescine ABC transporter ATP-binding protein [K11072; EC 7.6.2.11]
LOOC260_103550: nitrate ABC transporter substrate-binding protein [K15553]
LOOC260_103460: putative ABC transporter ATP-binding protein [K15555; EC 7.6.2.14]
LOOC260_103530: putative ABC transporter ATP-binding protein [K15555; EC 7.6.2.14]
cydC (LOOC260_106110): ATP-binding cassette, subfamily C, bacterial CydC [K16012]
cydD (LOOC260_106100): ATP-binding cassette, subfamily C, bacterial CydD [K16013]
horA (LOOC260_100510): multidrug transporter HorA homolog [K18104; EC 7.6.2.2]
LOOC260_117740: ABC transporter permease [K18104; EC 7.6.2.2]
LOOC260_121980: ABC-type multidrug transport system, ATPase and permease component [K18891]
LOOC260_122010: ABC transporter ATP binding and permease components [K18892]
LOOC260_107580: peptide ABC transporter ATP-binding protein [K20344]
LOOC260_113180: ABC transporter ATP-binding protein [K23060; EC 7.4.2.1]
